Organism: Pseudoduganella dura. Proteins placed by automatic annotation (unreviewed entries).

Member: methylisocitrate lyase (EC 4.1.3.30). Genes: prpB (GJV26_05975, A0A6I3XJX7)
  (2S,3R)-3-hydroxybutane-1,2,3-tricarboxylate = pyruvate + succinate [RHEA:16809]

Pathway: propanoate degradation (organic acid metabolism) in Pseudoduganella dura.
